Organism: Marchantia polymorpha
Source: MapMan bin assignment (MapMan store resource 538)

Genes assigned to this bin (4):
mapoly0003s0114, mapoly0003s0116, mapoly0021s0064, mapoly0037s0024

MapMan bin: Protein homeostasis > ubiquitin-proteasome system > ubiquitin-fold protein conjugation > ubiquitin conjugation (ubiquitylation) > ubiquitin-ligase E3 activities > U-Box E3 ligase activities > group-III ligase
Identifier: 19.2.2.1.4.2.2
Parent bin: Protein homeostasis > ubiquitin-proteasome system > ubiquitin-fold protein conjugation > ubiquitin conjugation (ubiquitylation) > ubiquitin-ligase E3 activities > U-Box E3 ligase activities
